Phospholipid metabolism in Anabarilius grahami

Class: Lipid metabolism. Proteins placed by automatic annotation (unreviewed entries).

Member: phosphatidate phosphatase (EC 3.1.3.4); diacylglycerol diphosphate phosphatase (EC 3.6.1.75); 2-lysophosphatidate phosphatase (EC 3.1.3.106). Genes: DPX16_3983 (A0A3N0XKH3)
  a 1,2-diacyl-sn-glycero-3-phosphate + H2O = a 1,2-diacyl-sn-glycerol + phosphate [RHEA:27429]
  an N-acylsphing-4-enine 1-phosphate + H2O = an N-acylsphing-4-enine + phosphate [RHEA:33743]
  N-(9Z-octadecenoyl)-ethanolamine phosphate + H2O = N-(9Z-octadecenoyl) ethanolamine + phosphate [RHEA:62160]
  a monoacyl-sn-glycero-3-phosphate + H2O = a monoacylglycerol + phosphate [RHEA:46736]
  sphing-4-enine 1-phosphate + H2O = sphing-4-enine + phosphate [RHEA:27518]
  1,2-dihexadecanoyl-sn-glycero-3-phosphate + H2O = 1,2-dihexadecanoyl-sn-glycerol + phosphate [RHEA:43236]
  N-(octanoyl)-sphing-4-enine-1-phosphate + H2O = N-octanoylsphing-4-enine + phosphate [RHEA:62040]
  1,2-di-(9Z-octadecenoyl)-sn-glycero-3-phosphate + H2O = 1,2-di-(9Z-octadecenoyl)-sn-glycerol + phosphate [RHEA:43244]
  (9Z)-octadecenoyl-sn-glycero-3-phosphate + H2O = (9Z-octadecenoyl)-glycerol + phosphate [RHEA:50884]
  1-(9Z-octadecenoyl)-sn-glycero-3-phosphate + H2O = 1-(9Z-octadecenoyl)-sn-glycerol + phosphate [RHEA:39835]
  a 1,2-diacyl-sn-glycerol 3-diphosphate + H2O = a 1,2-diacyl-sn-glycero-3-phosphate + phosphate + H(+) [RHEA:27449]
  1-hexadecanoyl-2-(9Z-octadecenoyl)-sn-glycero-3-phosphate + H2O = 1-hexadecanoyl-2-(9Z-octadecenoyl)-sn-glycerol + phosphate [RHEA:41255]
  a 1-acyl-sn-glycero-3-phosphate + H2O = a 1-acyl-sn-glycerol + phosphate [RHEA:33155]
Other members. Genes: DPX16_12688 (A0A3N0XTS4), DPX16_12687 (A0A3N0XVI8), DPX16_10248 (A0A3N0Y0U1), DPX16_0881 (A0A3N0Y449), DPX16_2414 (A0A3N0Z5U6), DPX16_10910 (A0A3N0Z7P0)
